Tetrahydrofolate biosynthesis in Methylocystis hirsuta

Class: Cofactor biosynthesis. Proteins placed by automatic annotation (unreviewed entries).

Sub-pathway: 7,8-dihydrofolate from 2-amino-4-hydroxy-6-hydroxymethyl-7,8-dihydropteridine diphosphate and 4-aminobenzoate
Step 1 of 2: dihydropteroate synthase (EC 2.5.1.15). Genes: folP (D1O30_05130, A0A3M9XMS0)
  (7,8-dihydropterin-6-yl)methyl diphosphate + 4-aminobenzoate = 7,8-dihydropteroate + diphosphate [RHEA:19949]
Step 2 of 2: tetrahydrofolate synthase (EC 6.3.2.17). Genes: D1O30_15560 (A0A3M9XSP0)
  (6S)-5,6,7,8-tetrahydrofolyl-(gamma-L-Glu)(n) + L-glutamate + ATP = (6S)-5,6,7,8-tetrahydrofolyl-(gamma-L-Glu)(n+1) + ADP + phosphate + H(+) [RHEA:10580]

Sub-pathway: 5,6,7,8-tetrahydrofolate from 7,8-dihydrofolate
Step 1 of 1: dihydrofolate reductase (EC 1.5.1.3). Genes: D1O30_14505 (A0A3M9XRI4)
  (6S)-5,6,7,8-tetrahydrofolate + NADP(+) = 7,8-dihydrofolate + NADPH + H(+) [RHEA:15009]

Not placed at a step:
Other members. Genes: folK (D1O30_05135, A0A3M9XUN8)
